LPS core biosynthesis in Geodermatophilus pulveris

Class: Bacterial outer membrane biogenesis. Proteins placed by automatic annotation (unreviewed entries).

Member: D-glycero-beta-D-manno-heptose 1-phosphate adenylyltransferase (EC 2.7.7.70). Genes: SAMN06893096_10617 (A0A239G4A8)
  D-glycero-beta-D-manno-heptose 1-phosphate + ATP + H(+) = ADP-D-glycero-beta-D-manno-heptose + diphosphate [RHEA:27465]
